Cytoskeleton organisation > plastid movement > accessory motility factor (KAC)
Arabidopsis thaliana, MapMan bin assignment (PLAZA 5.0)

Identifier: 20.5.2
Parent bin: Cytoskeleton organisation > plastid movement

Genes assigned to this bin (2):
- KAC1 (kinesin like protein for actin based chloroplast movement 1)
- KAC2 (kinesin like protein for actin based chloroplast movement 2)
